Citrate cycle (TCA cycle) in Methanotorris igneus Kol 5
Subsystem of KBase model GCF_000214415.1, a genome-scale metabolic model of Methanotorris igneus Kol 5. It holds 3 reactions and 5 genes.
The model file names no subsystems; reactions are grouped by the subsystem or pathway that their identifiers have in BiGG, VMH, KEGG or MetaCyc, so a group may be only a fragment of its pathway.

- NAD + L-Malate ⇌ NADH + Oxaloacetate + H+ in the cytosol. (S)-malate:NAD+ oxidoreductase (EC 1.1.1.299, 1.1.1.37), encoded by METIG_RS00155.
- ATP + CoA + Succinate ⇌ ADP + Phosphate + Succinyl-CoA in the cytosol. Succinate:CoA ligase (ADP-forming) (EC 6.2.1.5), encoded by sucD and sucC.
- L-Malate ⇌ H2O + Fumarate in the cytosol. (S)-malate hydro-lyase (fumarate-forming) (EC 4.2.1.2), encoded by METIG_RS06460 and METIG_RS06160.